MapMan bin: Protein biosynthesis > mRNA quality control > NMD Nonsense-Mediated Decay > co-effector protein (UPF2)
Species: Carpinus fangiana
Database: MapMan bin assignment (PLAZA 5.0)
Identifier: 17.3.2.4
Parent bin: Protein biosynthesis > mRNA quality control > NMD Nonsense-Mediated Decay

Genes assigned to this bin (1):
- Cfa001582
